Negative feedback regulation of MAPK pathway

Organism: Sus scrofa
Source: Reactome R-SSC-5674499

Inferred computationally, by protein orthology, from the curated human pathway; names of forms and residue numbers follow that pathway's proteins.

Evidence (PubMed): 7478553, 14654779, 8626428, 16508002, 19219045, 21613978, 15664191, 21177493, 19933846

Parent pathway: Negative regulation of MAPK pathway

Steps:

Step 1: Activated MAPKs phosphorylate BRAF
Inputs: p-S446,T599,S602,S729 BRAF [plasma membrane] + 4 ATP [cytosol]
Outputs: 4 ADP [cytosol] + phospho-hyperphosphorylated BRAF [plasma membrane]
Enzyme or catalyst: p-T,Y MAPK monomers and dimers [cytosol], protein serine/threonine kinase activity (EC 2.7.11.-)
Where:
  p-S446,T599,S602,S729 BRAF: with O-phospho-L-serine at 446, O-phospho-L-serine at 729, O-phospho-L-threonine at 599, O-phospho-L-serine at 602
  phospho-hyperphosphorylated BRAF: with O-phospho-L-serine at 446, O-phospho-L-serine at 729, O-phospho-L-threonine at 599, O-phospho-L-serine at 602, O-phospho-L-serine at 151, O-phospho-L-serine at 750, O-phospho-L-threonine at 753, O-phospho-L-threonine at 401
  p-T,Y MAPK monomers and dimers = any of p-ERK dimer, p-T,Y MAPKs
  p-ERK dimer = any of p-T202, Y204 MAPK3 dimer, p-T185,Y187 MAPK1 dimer
  p-T202, Y204 MAPK3 dimer = complex of 2 p-T202,Y204-MAPK3
  p-T202,Y204-MAPK3: with O-phospho-L-threonine at 202, O4'-phospho-L-tyrosine at 204
  p-T185,Y187 MAPK1 dimer = complex of 2 p-T185,Y187-MAPK1
  p-T185,Y187-MAPK1: with O-phospho-L-threonine at 185, O4'-phospho-L-tyrosine at 187
  p-T,Y MAPKs = any of p-T202,Y204-MAPK3, p-T185,Y187-MAPK1
Evidence (PubMed): 14654779, 16508002, 19933846

Participating genes (3): BRAF, MAPK1, MAPK3